Organism: Mus musculus
Source: Rat Genome Database disease ontology annotations
Evidence codes: ISO sequence orthology

Genes annotated directly (1):
- Fosl2 (fos-like antigen 2): ISO from OMIM; ISO from ClinVar PMID:25741868

Disease: aplasia cutis-enamel dysplasia syndrome
A syndrome characterized by localized scalp aplasia, dental enamel anomalies, and a relatively mild neurodevelopmental disorder that has material basis in heterozygous mutation in the FOSL2 gene on chromosome 2p23.
Identifier: DOID:0070843
Synonyms: ACED
Parent terms: is a autosomal dominant disease; is a ectodermal dysplasia; is a Neurodevelopmental Disorders
